Protein biosynthesis > organelle machinery > mitochondrial ribosome > large ribosomal subunit proteome > component mtRPL1
Ceratophyllum demersum, MapMan bin assignment (PLAZA 5.0)

Identifier: 17.7.1.1.1
Parent bin: Protein biosynthesis > organelle machinery > mitochondrial ribosome > large ribosomal subunit proteome

Genes assigned to this bin (2):
- CDE04G1342
- CDE02G4709
